A KEGG organism pathway
Organism: Streptomyces davaonensis (Prokaryotes > Bacteria > Actinomycetota > Streptomyces)
The steps and any description are KEGG's general ones. This genome's genes are matched to them by orthology.

[Genes]
rpoB (BN159_3739): DNA-directed RNA polymerase subunit beta [K03043; EC 2.7.7.6]
rpoC (BN159_3738): DNA-directed RNA polymerase subunit beta' [K03046; EC 2.7.7.6]
rpoA (BN159_3697): DNA-directed RNA polymerase subunit alpha [K03040; EC 2.7.7.6]
rpoA2 (BN159_8435): DNA-directed RNA polymerase subunit alpha [K03040; EC 2.7.7.6]
BN159_7110: hypothetical protein [K03060; EC 2.7.7.6]

This pathway is RNA polymerase - Streptomyces davaonensis.
KEGG pathway sdv03020
Class: Genetic Information Processing > Transcription
